Pathway: Oxidative phosphorylation - Myxococcus sp. MxC21-1
KEGG pathway myx00190
Organism: Myxococcus sp. MxC21-1 (Prokaryotes > Bacteria > Myxococcota > Myxococcus)
Derived from the reference map by orthology, which does not show that the pathway is active here.
Class: Metabolism > Energy metabolism

## Reactions
Succinate + Quinone => Fumarate + Hydroquinone. Quinone + Succinate <=> Hydroquinone + Fumarate (R02164, EC 1.3.5.1). Catalysed by succinate dehydrogenase flavoprotein subunit: sdhA (QEG98_18975); succinate dehydrogenase iron-sulfur subunit: sdhB (QEG98_18980).
Ubiquinone + NADH + H+ => Ubiquinol + NAD+. Ubiquinone + NADH + H+ + 4 H+ <=> Ubiquinol + NAD+ + 4 H+ (R11945, EC 7.1.1.2). Catalysed by NADH-quinone oxidoreductase subunit A: QEG98_14525; NADH-quinone oxidoreductase subunit B: QEG98_14520; NADH-quinone oxidoreductase subunit C: QEG98_14505; NADH-quinone oxidoreductase subunit D: nuoD (QEG98_14500); NADH-quinone oxidoreductase subunit E: QEG98_06255; NADH-quinone oxidoreductase subunit F: nuoF (QEG98_06250); NADH-quinone oxidoreductase subunit G: QEG98_14495; NADH-quinone oxidoreductase subunit H: QEG98_14490; NADH-quinone oxidoreductase subunit J: QEG98_06245; NADH-quinone oxidoreductase subunit K: nuoK (QEG98_06240); NADH-quinone oxidoreductase subunit L: nuoL (QEG98_06235); NADH-quinone oxidoreductase subunit M: QEG98_06230; NADH-quinone oxidoreductase subunit N: QEG98_06225.

## Other genes on the map
QEG98_08040: NAD(P)/FAD-dependent oxidoreductase [K03885; EC 1.6.5.9]
QEG98_33465: cytochrome C oxidase subunit IV family protein [K02277; EC 7.1.1.9]
QEG98_20685: cytochrome c oxidase subunit 3 [K02276; EC 7.1.1.9]
QEG98_33460: cytochrome c oxidase subunit 3 family protein [K02276; EC 7.1.1.9]
QEG98_20690: cbb3-type cytochrome c oxidase subunit I [K02274; EC 7.1.1.9]
ctaD (QEG98_33455): cytochrome c oxidase subunit I [K02274; EC 7.1.1.9]
coxB (QEG98_33450): cytochrome c oxidase subunit II [K02275; EC 7.1.1.9]
QEG98_03505: COX15/CtaA family protein [K02259; EC 1.17.99.9]
ccoN (QEG98_30390): cytochrome-c oxidase, cbb3-type subunit I [K15862; EC 7.1.1.9]
QEG98_30385: cbb3-type cytochrome c oxidase subunit 3 [K00407]
QEG98_38610: cytochrome ubiquinol oxidase subunit I [K00425; EC 7.1.1.7]
QEG98_38605: cytochrome d ubiquinol oxidase subunit II [K00426; EC 7.1.1.7]
QEG98_20980: c-type cytochrome [K08738]
atpA (QEG98_39360): F0F1 ATP synthase subunit alpha [K02111; EC 7.1.2.2, 7.2.2.1]
atpD (QEG98_38665): F0F1 ATP synthase subunit beta [K02112; EC 7.1.2.2, 7.2.2.1]
atpG (QEG98_38670): ATP synthase F1 subunit gamma [K02115]
atpH (QEG98_39345): ATP synthase F1 subunit delta [K02113]
QEG98_38655: F0F1 ATP synthase subunit epsilon [K02114]
atpB (QEG98_02485): F0F1 ATP synthase subunit A [K02108]
atpF (QEG98_02495): F0F1 ATP synthase subunit B [K02109]
QEG98_02490: ATP synthase F0 subunit C [K02110]
QEG98_04970: inorganic diphosphatase [K01507; EC 3.6.1.1]
QEG98_30600: inorganic pyrophosphatase [K01507; EC 3.6.1.1]
ppk1 (QEG98_00295): polyphosphate kinase 1 [K00937; EC 2.7.4.1]

## Modules complete in this genome
Cytochrome c oxidase, prokaryotes (M00155)
F-type ATPase, prokaryotes and chloroplasts (M00157)
